Organism: Solanum pennellii
Source: SpennelliiCyc enzyme list, placed on PMN pathways by enzyme name (computationally predicted pathway/genome database)

Reaction steps:
1. formaldehyde + glutathione => S-(hydroxymethyl)glutathione (EC 4.4.1.22; spontaneous)
2. S-(hydroxymethyl)glutathione + NAD(P)+ => S-formylglutathione + NAD(P)H + H+ (EC 1.1.1.284)
   enzyme: S-(hydroxymethyl)glutathione dehydrogenase, encoded by Sopen03g008210, Sopen09g025500
3. S-formylglutathione + H2O => H+ + formate + glutathione (EC 3.1.2.12)
   enzyme: S-formylglutathione hydrolase, encoded by Sopen04g008450

Genes (3): Sopen03g008210, Sopen09g025500, Sopen04g008450

Pathway name: formaldehyde oxidation II (glutathione-dependent)

Identifier: PWY-1801
Synonyms: formaldehyde oxidation II (GSH-dependent)
Pathway class: Formaldehyde Oxidation
Evidence in the reference record: experimental

Summary (from the reference record of this pathway):
This pathway is required for the detoxification of formaldehyde and occurs in both bacteria and eukaryotes. Two enzymes involved in this pathway have been characterized in Arabidopsis thaliana: S-formylglutathione hydrolase [PMID 11888210] and glutathione-dependent formaldehyde dehydrogenase [PMID 8944774, 17087482].
